Hyaluronan biosynthesis in Sylvia atricapilla

Class: Glycan biosynthesis. Proteins placed by automatic annotation (unreviewed entries).

Member: hyaluronan synthase (EC 2.4.1.212). Genes: Has2 (SYLATR_R06130, A0A7K7E5A6)
  [hyaluronan](n) + UDP-N-acetyl-alpha-D-glucosamine = N-acetyl-beta-D-glucosaminyl-(1->4)-[hyaluronan](n) + UDP + H(+) [RHEA:20465]
  N-acetyl-beta-D-glucosaminyl-(1->4)-[hyaluronan](n) + UDP-alpha-D-glucuronate = [hyaluronan](n+1) + UDP + H(+) [RHEA:12528]
